EMBL GEMs Pseudovibrio stylochi UST20140214 052: Arginine and proline metabolism
Organism: Pseudovibrio stylochi UST20140214 052
26 reactions and 25 genes.
The model file names no subsystems; reactions are grouped by the subsystem or pathway that their identifiers have in BiGG, VMH, KEGG or MetaCyc, so a group may be only a fragment of its pathway.

reaction | equation | compartment | EC | gene rule | PMID
ABTA: 4-aminobutyrate transaminase | 4-Aminobutanoate + 2-Oxoglutarate → L-Glutamate + Succinic semialdehyde | cytosol | 2.6.1.19 | WP_068080677.1 | -
ACGS: N-acetylglutamate synthase | Acetyl-CoA + L-Glutamate → N-Acetyl-L-glutamate + CoA + H+ | cytosol | 2.3.1.1 | WP_068083945.1 | -
ACGK: Acetylglutamate kinase | N-Acetyl-L-glutamate + ATP → N-Acetyl-L-glutamyl 5-phosphate + ADP | cytosol | 2.7.2.8 | WP_068087970.1 | -
AGPR: N-acetyl-g-glutamyl-phosphate reductase | N-Acetyl-L-glutamate 5-semialdehyde + NADP+ + Phosphate ⇌ N-Acetyl-L-glutamyl 5-phosphate + H+ + NADPH | cytosol | 1.2.1.38 | WP_068084812.1 | -
ACOTA: Acetylornithine transaminase | N2-Acetyl-L-ornithine + 2-Oxoglutarate ⇌ N-Acetyl-L-glutamate 5-semialdehyde + L-Glutamate | cytosol | 2.6.1.11 | WP_068080677.1 | -
NACODA: N-acetylornithine deacetylase | N-Acetyl-L-glutamate 5-semialdehyde + H2O → Acetate + L-Glutamate 5-semialdehyde | cytosol | - | WP_068080560.1 or WP_068087569.1 | -
G5SADs: L-glutamate 5-semialdehyde dehydratase (spontaneous) | L-Glutamate 5-semialdehyde → 1-Pyrroline-5-carboxylate + H+ + H2O | cytosol | - | none (spontaneous) | -
P5CD: 1-pyrroline-5-carboxylate dehydrogenase | 1-Pyrroline-5-carboxylate + 2 H2O + NAD+ → L-Glutamate + H+ + NADH | cytosol | 1.5.1.12 | WP_068088692.1 | -
GLU5K: Glutamate 5-kinase | ATP + L-Glutamate → ADP + L-Glutamate 5-phosphate | cytosol | 2.7.2.11 | WP_068083448.1 | -
G5SD: Glutamate-5-semialdehyde dehydrogenase | L-Glutamate 5-phosphate + H+ + NADPH → L-Glutamate 5-semialdehyde + NADP+ + Phosphate | cytosol | 1.2.1.41 | WP_068083775.1 | -
P5CR: Pyrroline-5-carboxylate reductase | 1-Pyrroline-5-carboxylate + 2 H+ + NADPH → NADP+ + L-Proline | cytosol | 1.5.1.2 | WP_068086313.1 | -
PROD2: Proline dehydrogenase | FAD + L-Proline → 1-Pyrroline-5-carboxylate + FADH2 + H+ | cytosol | 1.5.99.8 | WP_068088692.1 | -
SSALx: Succinate-semialdehyde dehydrogenase (NAD) | H2O + NAD+ + Succinic semialdehyde → 2 H+ + NADH + Succinate | cytosol | 1.2.1.24 | WP_068088852.1 or WP_068088878.1 | -
SSALy: Succinate-semialdehyde dehydrogenase (NADP) | H2O + NADP+ + Succinic semialdehyde → 2 H+ + NADPH + Succinate | cytosol | 1.2.1.79 | WP_068088852.1 or WP_068088878.1 | -
ACODA: Acetylornithine deacetylase | N2-Acetyl-L-ornithine + H2O → Acetate + Ornithine | cytosol | 3.5.1.16 | WP_068080560.1 or WP_068087569.1 | -
OCBT: Ornithine carbamoyltransferase | Carbamoyl phosphate + Ornithine ⇌ L-Citrulline + H+ + Phosphate | cytosol | 2.1.3.3 | WP_068080675.1 | -
ARGSS: Argininosuccinate synthase | L-Aspartate + ATP + L-Citrulline → AMP + N(omega)-(L-Arginino)succinate + H+ + Diphosphate | cytosol | 6.3.4.5 | WP_068084359.1 | -
ARGSL: Argininosuccinate lyase | N(omega)-(L-Arginino)succinate ⇌ L-Arginine + Fumarate | cytosol | 4.3.2.1 | WP_068084176.1 | -
ARGDC: Arginine decarboxylase | L-Arginine + H+ → Agmatine + CO2 | cytosol | 4.1.1.19 | WP_068083812.1 | -
AGMT: Agmatinase | Agmatine + H2O → Putrescine + Urea | cytosol | 3.5.3.11 | WP_068083708.1 or WP_068083806.1 | -
ORNCD: Ornithine cyclodeaminase | Ornithine → Ammonium + L-Proline | cytosol | 4.3.1.12 | WP_068085324.1 | -
ORNTA: Ornithine transaminase | 2-Oxoglutarate + Ornithine → L-Glutamate + L-Glutamate 5-semialdehyde | cytosol | 2.6.1.13 | WP_068080677.1 | -
AMPTASEPG: Aminopeptidase (pro-gly) | H2O + L-Prolinylglycine → Glycine + L-Proline | cytosol | - | WP_068083313.1 or WP_068087628.1 or WP_068089435.1 | -
CBPS: Carbamoyl-phosphate synthase (glutamine-hydrolysing) | 2 ATP + L-Glutamine + H2O + Bicarbonate → 2 ADP + Carbamoyl phosphate + L-Glutamate + 2 H+ + Phosphate | cytosol | 6.3.5.5 | WP_068086195.1 or WP_068086198.1 or (WP_068086195.1 and WP_068086198.1) | -
GSPMDA: Glutathionylspermidine amidase | Glutathionylspermidine + H2O → Reduced glutathione + Spermidine | cytosol | 3.5.1.-, 3.5.1.78 | WP_068084942.1 | -
GSPMDS: Glutathionylspermidine synthetase | ATP + Reduced glutathione + Spermidine → ADP + Glutathionylspermidine + H+ + Phosphate | cytosol | 6.3.1.8, 6.3.1.9 | WP_068084942.1 | -

Genes: WP_068080677.1, WP_068087970.1, WP_068083945.1, WP_068080560.1, WP_068087569.1, WP_068083708.1, WP_068083806.1, WP_068084812.1, WP_068083313.1, WP_068087628.1, WP_068089435.1, WP_068083812.1, WP_068084176.1, WP_068084359.1, WP_068086195.1, WP_068086198.1, WP_068083775.1, WP_068083448.1, WP_068084942.1, WP_068080675.1, WP_068085324.1, WP_068088692.1, WP_068086313.1, WP_068088852.1, WP_068088878.1